L-proline degradation into L-glutamate in Streptomyces dysideae

Class: Amino-acid degradation. Proteins placed by automatic annotation (unreviewed entries).

Sub-pathway: L-glutamate from L-proline
Step 1 of 2: proline dehydrogenase (EC 1.5.5.2). Genes: AQJ91_28155 (A0A101UW52)
  L-proline + a quinone = (S)-1-pyrroline-5-carboxylate + a quinol + H(+) [RHEA:23784]
Step 2 of 2: L-glutamate gamma-semialdehyde dehydrogenase (EC 1.2.1.88). Genes: AQJ91_28150 (A0A117RZD7)
  L-glutamate 5-semialdehyde + NAD(+) + H2O = L-glutamate + NADH + 2 H(+) [RHEA:30235]
